A KEGG organism pathway
Organism: Hymenobacter latericius (Prokaryotes > Bacteria > Bacteroidota > Hymenobacter)
Derived from the reference map by orthology, which does not show that the pathway is active here.
Only part of this genome's gene assignments is listed here.

Reaction sequence 1 (genes listed for only part of it):
1. 3-Methyl-2-oxobutanoic acid => 2-Dehydropantoate. 5,10-Methylenetetrahydrofolate + 3-Methyl-2-oxobutanoic acid + H2O <=> Tetrahydrofolate + 2-Dehydropantoate (R01226, EC 2.1.2.11). Catalysed by 3-methyl-2-oxobutanoate hydroxymethyltransferase: panB (OIS50_19145).
2. 2-Dehydropantoate <=> (R)-Pantoate. Reaction R02472.
3. New starting compound: Spermine => 3-Aminopropanal. Reaction R09076.
4. 3-Aminopropanal => beta-Alanine. 3-Aminopropanal + NAD+ + H2O <=> beta-Alanine + NADH + H+ (R00904, EC 1.2.1.3). Catalysed by aldehyde dehydrogenase (NAD+): OIS50_12885.
5. (R)-Pantoate + beta-Alanine => Pantothenate. ATP + (R)-Pantoate + beta-Alanine <=> AMP + Diphosphate + Pantothenate (R02473, EC 6.3.2.1). Catalysed by pantoate--beta-alanine ligase: panC (OIS50_15360).

Further reactions:
Pantetheine 4'-phosphate <=> Dephospho-CoA. ATP + Pantetheine 4'-phosphate <=> Diphosphate + Dephospho-CoA (R03035, EC 2.7.7.3). Catalysed by pantetheine-phosphate adenylyltransferase: coaD (OIS50_01945).

The pathway described above: Pantothenate and CoA biosynthesis - Hymenobacter latericius
KEGG pathway hyq00770
Class: Metabolism > Metabolism of cofactors and vitamins
